AGORA2 Collinsella aerofaciens ERR2230102: NAD metabolism
Organism: Collinsella aerofaciens ERR2230102
14 reactions and 9 genes.

reaction | equation | compartment | EC | gene rule | PMID
ASPO1: L-aspartate oxidase | L-aspartate + H2O + O2 => Hydrogen peroxide + Ammonium + Oxaloacetate | cytosol | 1.4.3.16 | ERR2230102.contigs.RAST.CDS.1265 | -
ASPO5: L-aspartate oxidase | L-aspartate + Fumarate => H+ + Iminoaspartate + Succinate | cytosol | 1.4.3.16 | - | -
QULNS: quinolinate synthase | Dihydroxyacetone phosphate + Iminoaspartate => 2 H2O + phosphate + quinolinate(2-) | cytosol | 4.1.99.- | ERR2230102.contigs.RAST.CDS.1264 | -
NNDPR: Nicotinate-Nucleotide Diphosphorylase (Carboxylating) | 2 H+ + 5-Phospho-alpha-D-ribose 1-diphosphate + quinolinate(2-) => CO2 + Nicotinate D-ribonucleotide + Diphosphate | cytosol | 2.4.2.19 | ERR2230102.contigs.RAST.CDS.1266 | -
NNATr: Nicotinate-Nucleotide Adenylyltransferase | ATP + H+ + Nicotinate D-ribonucleotide => Deamino-NAD+ + Diphosphate | cytosol | 2.7.7.1, 2.7.7.18 | ERR2230102.contigs.RAST.CDS.1542 | -
NADS1: NAD synthase (nh3) | ATP + Deamino-NAD+ + Ammonium => AMP + H+ + NAD+ + Diphosphate | cytosol | 6.3.1.5, 6.3.5.1 | ERR2230102.contigs.RAST.CDS.245 | -
NADS2: NAD Synthase (Glutamine-Hydrolysing) | ATP + Deamino-NAD+ + L-glutamine + H2O => AMP + L-glutamate + H+ + NAD+ + Diphosphate | cytosol | 6.3.5.1 | ERR2230102.contigs.RAST.CDS.245 | -
NNDMBRT: Nicotinate-nucleotide dimethylbenzimidazole phosphoribosyltransferase | 5,6-Dimethylbenzimidazole + Nicotinate D-ribonucleotide => N1-(5-Phospho-alpha-D-ribosyl)-5,6-dimethylbenzimidazole + H+ + Nicotinate | cytosol | 2.4.2.21 | ERR2230102.contigs.RAST.CDS.1963 | -
NAPRT: NAPRTase | H+ + Nicotinate + 5-Phospho-alpha-D-ribose 1-diphosphate => Nicotinate D-ribonucleotide + Diphosphate | cytosol | 2.4.2.11 | ERR2230102.contigs.RAST.CDS.1398 | -
NP1_r: nucleotide phosphatase | H+ + Nicotinate + alpha-D-Ribose 1-phosphate <=> Nicotinate D-ribonucleoside + phosphate | cytosol | 2.4.2.1 | ERR2230102.contigs.RAST.CDS.1912 | -
ASPO6: L-aspartate oxidase | L-aspartate + O2 => Hydrogen peroxide + H+ + Iminoaspartate | cytosol | 1.4.3.16 | ERR2230102.contigs.RAST.CDS.1265 | -
NADK: NAD Kinase | ATP + NAD+ => ADP + H+ + NADP+ | cytosol | 2.7.1.23 | ERR2230102.contigs.RAST.CDS.1939 | -
NADK2: NAD kinase (dTTP) | dTTP + NAD+ => dTDP + H+ + NADP+ | cytosol | 2.7.1.23 | ERR2230102.contigs.RAST.CDS.1939 | -
PNP: Purine-Nucleoside Phosphorylase | phosphate + N-Ribosylnicotinamide <=> H+ + Nicotinamide + alpha-D-Ribose 1-phosphate | cytosol | 2.4.2.-, 2.4.2.1 | ERR2230102.contigs.RAST.CDS.1912 | -

Genes: ERR2230102.contigs.RAST.CDS.1265, ERR2230102.contigs.RAST.CDS.1939, ERR2230102.contigs.RAST.CDS.245, ERR2230102.contigs.RAST.CDS.1398, ERR2230102.contigs.RAST.CDS.1542, ERR2230102.contigs.RAST.CDS.1963, ERR2230102.contigs.RAST.CDS.1266, ERR2230102.contigs.RAST.CDS.1912, ERR2230102.contigs.RAST.CDS.1264